Breast cancer pathway
Pan troglodytes pathway, WikiPathways WP4262
This pathway was inferred from Homo sapiens pathway WP4262.gpml (WP4262_r142474) with a 98.0% conversion rate.
Classified as: breast cancer pathway; cancer pathway; Notch signaling pathway; phosphatidylinositol 3-kinase-Akt signaling pathway; cancer; disease pathway

Breast cancer is the leading cause of cancer death among women worldwide. The vast majority of breast cancers are carcinomas that originate from cells lining the milk-forming ducts of the mammary gland. 

The molecular subtypes of breast cancer, which are based on the presence or absence of hormone receptors (estrogen and progesterone subtypes) and human epidermal growth factor receptor-2 (HER2), include: 

 * Luminal A subtype: Hormone receptor positive (progesterone and estrogen) and HER2 (ERBB2) negative

 * Luminal B subtype: Hormone receptor positive (progesterone and estrogen) and HER2 (ERBB2) positive 

 * HER2 positive: Hormone receptor negative (progesterone and estrogen) and HER2 (ERBB2) positive

 * Basal-like or triple-negative (TNBCs): Hormone receptor negative (progesterone and estrogen) and HER2 (ERBB2) negative 

Hormone receptor positive breast cancers are largely driven by the estrogen/ER pathway. In HER2 positive breast tumors, HER2 activates the PI3K/AKT and the RAS/RAF/MAPK pathways, and stimulate cell growth, survival and differentiation. In patients suffering from TNBC, the deregulation of various signaling pathways (Notch and Wnt/beta-catenin), EGFR protein have been confirmed. In the case of breast cancer only 8% of all cancers are hereditary, a phenomenon linked to genetic changes in BRCA1 or BRCA2. Somatic mutations in only three genes (TP53, PIK3CA and GATA3) occurred at >10% incidence across all breast cancers. Phosphorylation sites were added based on information from PhosphoSitePlus (R), www.phosphosite.org.

How the pathway is wired (the order is not curated; it follows the arrows of the diagram):
1. (WNT3A, WNT7A, WNT11, WNT1, WNT5B, WNT2, WNT2B, WNT6, WNT5A, WNT16, WNT4, WNT3, WNT10B, WNT7B, WNT10A) modifies (LRP5, LRP6, FZD3, FZD8, FZD10, FZD7, SFRP4, FZD1, FZD6, FZD5, FZD9, FZD2)
2. (LRP5, LRP6, FZD3, FZD8, FZD10, FZD7, SFRP4, FZD1, FZD6, FZD5, FZD9, FZD2) -> (DVL3, DVL2, DVL1)
3. (DVL3, DVL2, DVL1) -| GSK3B
4. (FGF1, FGF20, FGF23, FGF16, FGF7, FGF5 (CFAP299), FGF6, FGF17, FGF21, FGF18, FGF19, FGF2, FGF3, FGF4, FGF8, FGF9, FGF10, FGF22) binds FGFR1 {+}
5. FGFR1 {+} -> (SHC1, SHC2, SHC3, SHC4)
6. FGFR1 {+} -> (PIK3CA, PIK3CD, PIK3R1, PIK3R2, PIK3R3)
7. (SHC1, SHC2, SHC3, SHC4) -> GRB2
8. GRB2 -> (SOS1, SOS2)
9. (SOS1, SOS2) -> (HRAS, KRAS, NRAS)
10. (HRAS, KRAS, NRAS) modifies (ARAF, BRAF {P at Ser614}, RAF1)
11. (ARAF, BRAF {P at Ser614}, RAF1) modifies (MAP2K1 {P at Ser218, P at Ser222}, MAP2K2 {P at Ser222, P at Ser226})
12. (MAP2K1 {P at Ser218, P at Ser222}, MAP2K2 {P at Ser222, P at Ser226}) modifies (MAPK1 {P at Tyr187, P at Thr185}, MAPK3 {P at Thr202, P at Tyr204})
13. (MAPK1 {P at Tyr187, P at Thr185}, MAPK3 {P at Thr202, P at Tyr204}) -> Proliferation Survival Translation [nucleus] (dashed line)
14. (PIK3CA, PIK3CD, PIK3R1, PIK3R2, PIK3R3) -> PIP3
15. PIP3 -> (AKT1, AKT2, AKT3)
16. (AKT1, AKT2, AKT3) modifies MTOR (dashed line)
17. MTOR modifies (RPS6KB1, RPS6KB2)
18. (RPS6KB1, RPS6KB2) -> Proliferation Survival Translation [nucleus] (dashed line)
19. (DLL1, DLL3, DLL4) modifies (NOTCH1, NOTCH2, NOTCH3, NOTCH4)
20. (NOTCH1, NOTCH2, NOTCH3, NOTCH4) -> NICD (NOTCH intracellular cytoplasmic domain) [nucleus] (dashed line)
21. NICD (NOTCH intracellular cytoplasmic domain) [nucleus] drives transcription or translation of (HES1, HEY1, ERBB2, FLT4, HEY2, HEYL, HES5)
22. (HES1, HEY1, ERBB2, FLT4, HEY2, HEYL, HES5) -> (CCND1, MYC, ERBB2, CDKN1A, NFKB2) (dashed line)
23. EGF binds EGFR
24. EGFR -> (SHC1, SHC2, SHC3, SHC4)
25. EGFR -> (PIK3CA, PIK3CD, PIK3R1, PIK3R2, PIK3R3)
26. IGF1 binds IGF1R
27. IGF1R -> (SHC1, SHC2, SHC3, SHC4)
28. IGF1R -> (PIK3CA, PIK3CD, PIK3R1, PIK3R2, PIK3R3)
29. JAG2 modifies (NOTCH1, NOTCH2, NOTCH3, NOTCH4)
30. Progesterone binds PGR (dashed line)
31. PGR -> PGR:Progesterone complex
32. PGR:Progesterone complex -> PGR:Progesterone:NCOA3:NCOA1 complex
33. PGR:Progesterone:NCOA3:NCOA1 complex drives transcription or translation of (WNT1, WNT4, TNFSF11)
34. (WNT1, WNT4, TNFSF11) -> Proliferation [nucleus] (dashed line)
35. Estrogen binds (ESR1, ESR2) (dashed line)
36. (ESR1, ESR2) -> ESR1:ESR2:Estrogen complex
37. ESR1:ESR2:Estrogen complex -> ESR1:ESR2:Estrogen complex
38. ESR1:ESR2:Estrogen complex -> NCOA3:NCOA1:ESR1:ESR2:Estradiol-17beta:FOS:JUN:SP1 complex
39. ESR1:ESR2:Estrogen complex -> NCOA3:NCOA1:ESR1:ESR2:Estrogen complex
40. NCOA3:NCOA1:ESR1:ESR2:Estradiol-17beta:FOS:JUN:SP1 complex drives transcription or translation of (MYC, CCND1)
41. NCOA3:NCOA1:ESR1:ESR2:Estrogen complex drives transcription or translation of (MYC, CCND1)
42. ERBB2 {+} -> (SHC1, SHC2, SHC3, SHC4)
43. ERBB2 {+} -> (PIK3CA, PIK3CD, PIK3R1, PIK3R2, PIK3R3)
44. KIT -> (SHC1, SHC2, SHC3, SHC4)
45. KIT -> (PIK3CA, PIK3CD, PIK3R1, PIK3R2, PIK3R3)
46. PTEN -| PIP3
47. CTNNB1 modifies CTNNB1 {P at Ser33, P at Ser37, P at Thr41} (catalysed by GSK3B)
48. CTNNB1 -> (TCF7, TCF7L2, TCF7L1, LEF1)
49. CTNNB1 {P at Ser33, P at Ser37, P at Thr41} -> [26S proteasome degradation]
50. (TCF7, TCF7L2, TCF7L1, LEF1) drives transcription or translation of (MYC, CCND1)
51. (MYC, CCND1) -> [Cell cycle (G1/S) progression] [nucleus] (dashed line)
52. (CDK4, CDK6, CCND1) modifies RB1 {P} [nucleus]
53. RB1 {P} [nucleus] binds (E2F1, E2F2, E2F3)
54. (E2F1, E2F2, E2F3) -> [Cell cycle (G1/S) progression] [nucleus] (dashed line)
55. (CETN3, SKP1) -| EGFR (dashed line; PMID 27251275)
56. FLT4 [nucleus] -> [Angiogenesis] [nucleus] (dashed line)
57. CCND1 [nucleus] -> [Cell cycle (G1/S) progression] [nucleus] (dashed line)
58. DNA damage [nucleus] -> TP53 [nucleus]
59. TP53 [nucleus] drives transcription or translation of (CDKN1A, BAX, DDB2, POLK, BAK1, GADD45G, GADD45A, GADD45B)
60. (CDKN1A, BAX, DDB2, POLK, BAK1, GADD45G, GADD45A, GADD45B) -> Uncontrolled proliferation Increased survival Genomic instability [nucleus] (dashed line)
61. PARP1 [nucleus] -> (ATR, BRCA1, MRE11, ATM, RAD50, NBN)
62. (ATR, BRCA1, MRE11, ATM, RAD50, NBN) -> BRCA2 [nucleus]
63. BRCA2 [nucleus] -> RAD51 [nucleus]
64. RAD51 [nucleus] -> Error-prone repair of double-strand breaks [nucleus] (dashed line)
65. Error-prone repair of double-strand breaks [nucleus] -> Chromosomal instability [nucleus] (dashed line)
66. DS break [nucleus] -> (ATR, BRCA1, MRE11, ATM, RAD50, NBN)

Also drawn, without a connecting line: (CSNK1A1, CSNK1A1L); FRAT1; FRAT2; AXIN2; APC2

Members (153): ATR, HES1, FGF1, CETN3, TCF7, CDK4, FGF20, PARP1, FGF23, FGF16, PTEN, FGF7, BRCA1, MRE11, SKP1, RAD51, CFAP299, ATM, FGF6, ERBB2, FGF17, GRB2, HEY1, FGF21, RPS6KB1, FGF18, FGF19, TP53, FGFR1, IGF1R, IGF1, SHC1, SHC2, SHC3, SHC4, SOS1, SOS2, HRAS, KRAS, NRAS, ARAF, BRAF, RAF1, PIK3CA, PIK3CD, PIK3R1, PIK3R2, PIK3R3, AKT1, AKT2, AKT3, MTOR, RPS6KB2, EGF, EGFR, KIT, JAG2, NOTCH1, NOTCH2, NOTCH3, NOTCH4, DLL1, DLL3, DLL4, LRP5, LRP6, FRAT1, FRAT2, TCF7L2, TCF7L1, LEF1, MYC, CCND1, FLT4, HEY2, HEYL, HES5, CDKN1A, NFKB2, BRCA2, BAX, DDB2, POLK, BAK1, GADD45G, GADD45A, GADD45B, CDK6, RB1, E2F1, E2F2, E2F3, ESR1, ESR2, PGR, NCOA3, NCOA1, WNT1, WNT4, TNFSF11, FOS, JUN, SP1, FGF2, FGF3, FGF4, FGF8, FGF9, FGF10, FGF22, APC2, DVL3, GSK3B, CSNK2B, APC, CSNK1A1, DVL2, CSNK2A1, AXIN1, DVL1, CSNK1A1L, CSNK2A2, CTNNB1, AXIN2, FZD3, FZD8, FZD10, FZD7, SFRP4, FZD1, FZD6, FZD5, FZD9, FZD2, WNT3A, WNT7A, WNT11, WNT5B, WNT2, WNT2B, WNT6, WNT5A, WNT16, WNT3, WNT10B, WNT7B, WNT10A, MAP2K1, MAPK1, MAPK3, MAP2K2, RAD50, NBN

Compounds: Estrogen, PIP3, Progesterone, Estradiol-17beta

Linked pathways: Estrogen signaling pathway; Wnt signaling pathway; Angiogenesis; Notch signaling pathway; Cell cycle; Cell cycle (G1/S) progression; p53 signaling pathway; 26S proteasome degradation
Diagram labels: Scaffold; NOTCH1 intracellular cytoplasmic domain translocation; Transcriptional regulation; Nucleus; Hereditary breast cancer
Notes on components:
- KRAS: WHIM9 xenograft has activating mutation in KRAS
- GSK3B: MOUSE:KG38 MOUSE
Literature for components:
- ERBB2 {+}: PMID 23220880, 3798106
- FGFR1 {+}: PMID 20570901, 17397528
- KRAS: PMID 28348404
- PIK3CA: PMID 20453058, 18676830, 15805248, 26028978
References:
- Bose R et al. (2013) Activating HER2 mutations in HER2 gene amplification negative breast cancer. Cancer Discov. PMID 23220880
- Stemke-Hale K et al. (2008) An integrative genomic and proteomic analysis of PIK3CA, PTEN, and AKT mutations in breast cancer. Cancer Res. PMID 18676830
- O'Brien C et al. (2010) Predictive biomarkers of sensitivity to the phosphatidylinositol 3' kinase inhibitor GDC-0941 in breast cancer preclinical models. Clin Cancer Res. PMID 20453058
- Mukohara T (2015) PI3K mutations in breast cancer: prognostic and therapeutic implications. Breast Cancer (Dove Med Press). PMID 26028978
- Huang KL et al. (2017) Proteogenomic integration reveals therapeutic targets in breast cancer xenografts. Nat Commun. PMID 28348404
- Hornbeck PV et al. (2015) PhosphoSitePlus, 2014: mutations, PTMs and recalibrations. Nucleic Acids Res. PMID 25514926
- Mertins P et al. (2016) Proteogenomics connects somatic mutations to signalling in breast cancer. Nature. PMID 27251275
- Slamon DJ et al. (1987) Human breast cancer: correlation of relapse and survival with amplification of the HER-2/neu oncogene. Science. PMID 3798106
- Elbauomy Elsheikh S et al. (2007) FGFR1 amplification in breast carcinomas: a chromogenic in situ hybridisation analysis. Breast Cancer Res. PMID 17397528
- Saal LH et al. (2005) PIK3CA mutations correlate with hormone receptors, node metastasis, and ERBB2, and are mutually exclusive with PTEN loss in human breast carcinoma. Cancer Res. PMID 15805248
- Hynes NE et al. (2010) Potential for targeting the fibroblast growth factor receptors in breast cancer. Cancer Res. PMID 20570901